Pentose phosphate pathway in Candidatus Nitrosotalea okcheonensis

Class: Carbohydrate degradation. Proteins placed by automatic annotation (unreviewed entries).

Sub-pathway: D-glyceraldehyde 3-phosphate and beta-D-fructose 6-phosphate from D-ribose 5-phosphate and D-xylulose 5-phosphate (non-oxidative stage)
Step 2 of 3: transaldolase (EC 2.2.1.2). Genes: tal (NCS_11583, A0A2H1FG69)
  D-sedoheptulose 7-phosphate + D-glyceraldehyde 3-phosphate = D-erythrose 4-phosphate + beta-D-fructose 6-phosphate [RHEA:17053]
